Organism: Chlorobaculum limnaeum. Proteins placed by automatic annotation (unreviewed entries).

Sub-pathway: ADP-L-glycero-beta-D-manno-heptose from D-glycero-beta-D-manno-heptose 7-phosphate
Step 4 of 4: ADP-glyceromanno-heptose 6-epimerase (EC 5.1.3.20). Genes: hldD (BIU88_04720, A0A1D8D204)
  ADP-D-glycero-beta-D-manno-heptose = ADP-L-glycero-beta-D-manno-heptose [RHEA:17577]

Pathway: ADP-L-glycero-beta-D-manno-heptose biosynthesis (nucleotide-sugar biosynthesis) in Chlorobaculum limnaeum.
